Gluconeogenesis in Hamiltosporidium tvaerminnensis

Class: Carbohydrate biosynthesis. Proteins placed by automatic annotation (unreviewed entries).

Member: triose-phosphate isomerase (EC 5.3.1.1). Genes: CWI38_0309p0040 (A0A4Q9M108), CWI38_0065p0040 (A0A4Q9M410)
  D-glyceraldehyde 3-phosphate = dihydroxyacetone phosphate [RHEA:18585]
